Organism: Myroides pelagicus. Proteins placed by automatic annotation (unreviewed entries).

Other members. Genes: fahA (GJV77_09920, A0A7K1GMY5)

Pathway: L-phenylalanine degradation (amino-acid degradation) in Myroides pelagicus.
